One subsystem of AGORA2 uncultured Clostridium sp ERR1022467, a genome-scale metabolic model of uncultured Clostridium sp ERR1022467, version 2.01: 3 reactions and 5 genes.

- 2 H+ + 2 superoxide => Hydrogen peroxide + O2 in the cytosol. Superoxide Dismutase (EC 1.15.1.1), encoded by uncultured_Clostridium_sp_ERR1022467.RAST.CDS.7578.
- Hydrogen peroxide + Reduced thioredoxin => 2 H2O + Oxidized thioredoxin in the cytosol. hydrogen peroxide reductase (thioredoxin) (EC 1.11.1.7), encoded by uncultured_Clostridium_sp_ERR1022467.RAST.CDS.4295 or uncultured_Clostridium_sp_ERR1022467.RAST.CDS.254 or uncultured_Clostridium_sp_ERR1022467.RAST.CDS.7223.
- 2 Hydrogen peroxide => 2 H2O + O2 in the cytosol. Hydrogen-Peroxide:Hydrogen-Peroxide Oxidoreductase Ec:1.11.1.6, encoded by uncultured_Clostridium_sp_ERR1022467.RAST.CDS.8459.

Genes: uncultured_Clostridium_sp_ERR1022467.RAST.CDS.7578, uncultured_Clostridium_sp_ERR1022467.RAST.CDS.4295, uncultured_Clostridium_sp_ERR1022467.RAST.CDS.254, uncultured_Clostridium_sp_ERR1022467.RAST.CDS.7223, uncultured_Clostridium_sp_ERR1022467.RAST.CDS.8459

Subsystem: ROS detoxification